Pathway: Pinene, camphor and geraniol degradation - Staphylococcus ratti
KEGG pathway srai00907
Organism: Staphylococcus ratti (Prokaryotes > Bacteria > Bacilli > Staphylococcus)
Projected from a reference pathway through KEGG orthologs, so not all of it need apply to this organism.
Class: Metabolism > Metabolism of terpenoids and polyketides

## Reactions
* 7-Methyl-3-oxo-6-octenoyl-CoA => 5-Methylhex-4-enoyl-CoA. 7-Methyl-3-oxo-6-octenoyl-CoA + CoA <=> 5-Methylhex-4-enoyl-CoA + Acetyl-CoA (R08091, EC 2.3.1.16). Catalysed by acetyl-CoA acyltransferase: LN051_00800.
* 5-Methyl-3-oxo-4-hexenoyl-CoA => 3-Methylcrotonyl-CoA. 5-Methyl-3-oxo-4-hexenoyl-CoA + CoA <=> 3-Methylcrotonyl-CoA + Acetyl-CoA (R08095, EC 2.3.1.16). Catalysed by acetyl-CoA acyltransferase: LN051_00800.
